Protein biosynthesis > organelle machinery > plastidial ribosome > large ribosomal subunit proteome > component psRPL9
Triticum aestivum, MapMan bin assignment (PLAZA 5.0)

Identifier: 17.7.2.1.7
Parent bin: Protein biosynthesis > organelle machinery > plastidial ribosome > large ribosomal subunit proteome

Genes assigned to this bin (3):
- LOC123129097 (50S ribosomal protein L9, chloroplastic-like)
- LOC543077 (50S ribosomal protein L9, chloroplastic-like)
- LOC123146264 (50S ribosomal protein L9, chloroplastic-like)
